Cell cycle organisation > mitosis and meiosis > chromatin condensation > condensin I complex > component CAP-H
Triticum turgidum, MapMan bin assignment (PLAZA 5.0)

Identifier: 13.3.1.2.3
Parent bin: Cell cycle organisation > mitosis and meiosis > chromatin condensation > condensin I complex

Genes assigned to this bin (4):
TRITD6Bv1G182430, TRITD6Av1G191350, TRITD3Bv1G112120, TRITD3Av1G124200
